Organism: Arthrobacter rhombi. Proteins placed by automatic annotation (unreviewed entries).

Sub-pathway: 7,8-diaminononanoate from 8-amino-7-oxononanoate (SAM route)
Step 1 of 1: adenosylmethionine--8-amino-7-oxononanoate transaminase (EC 2.6.1.62). Genes: bioA (FM101_12585, A0A1R4GR65)
  (8S)-8-amino-7-oxononanoate + S-adenosyl-L-methionine = S-adenosyl-4-methylsulfanyl-2-oxobutanoate + (7R,8S)-7,8-diammoniononanoate [RHEA:16861]

Sub-pathway: biotin from 7,8-diaminononanoate
Step 1 of 2: dethiobiotin synthase (EC 6.3.3.3). Genes: bioD (FM101_12600, A0A1R4GRW3)
  (7R,8S)-7,8-diammoniononanoate + CO2 + ATP = (4R,5S)-dethiobiotin + ADP + phosphate + 3 H(+) [RHEA:15805]
Step 2 of 2: biotin synthase (EC 2.8.1.6). Genes: bioB (FM101_12580, A0A1R4GQU7)
  (4R,5S)-dethiobiotin + (sulfur carrier)-SH + 2 reduced [2Fe-2S]-[ferredoxin] + 2 S-adenosyl-L-methionine = (sulfur carrier)-H + biotin + 2 5'-deoxyadenosine + 2 L-methionine + 2 oxidized [2Fe-2S]-[ferredoxin] [RHEA:22060]

Pathway: biotin biosynthesis (cofactor biosynthesis) in Arthrobacter rhombi.
